Trehalose biosynthesis in Nocardioides albus

Class: Glycan biosynthesis. Proteins placed by automatic annotation (unreviewed entries).

Member: trehalose-phosphatase (EC 3.1.3.12). Genes: FHS12_004607 (A0A7W5FAX5)
  alpha,alpha-trehalose 6-phosphate + H2O = alpha,alpha-trehalose + phosphate [RHEA:23420]
